A KEGG organism pathway
Organism: Cucurbita maxima (winter squash) (Eukaryotes > Plants > Eudicots > Cucumber family)
Projected from a reference pathway through KEGG orthologs, so not all of it need apply to this organism.

[Reaction sequence 1]
(1) Phytyl diphosphate + Homogentisate => 2-Methyl-6-phytylquinol. Phytyl diphosphate + Homogentisate <=> 2-Methyl-6-phytylquinol + Diphosphate + CO2 (R07500, EC 2.5.1.115). Catalysed by homogentisate phytyltransferase / homogentisate geranylgeranyltransferase: 111468615, 111492342.
(2) 2-Methyl-6-phytylquinol => 2,3-Dimethyl-5-phytylquinol. 2-Methyl-6-phytylquinol + S-Adenosyl-L-methionine <=> 2,3-Dimethyl-5-phytylquinol + S-Adenosyl-L-homocysteine (R07501, EC 2.1.1.295). Catalysed by MPBQ/MSBQ methyltransferase: 111491019, 111466918.
(3) 2,3-Dimethyl-5-phytylquinol <=> gamma-Tocopherol (R07502, EC 5.5.1.24). Catalysed by tocopherol cyclase: 111496186.
(4) gamma-Tocopherol => alpha-Tocopherol. S-Adenosyl-L-methionine + gamma-Tocopherol <=> S-Adenosyl-L-homocysteine + alpha-Tocopherol (R07236, EC 2.1.1.95). Catalysed by tocopherol O-methyltransferase: 111484262.
(5) From the product of step 1: 2-Methyl-6-phytylquinol <=> delta-Tocopherol (R07503, EC 5.5.1.24). Catalysed by tocopherol cyclase: 111496186.
(6) delta-Tocopherol => beta-Tocopherol. delta-Tocopherol + S-Adenosyl-L-methionine <=> beta-Tocopherol + S-Adenosyl-L-homocysteine (R07504, EC 2.1.1.95). Catalysed by tocopherol O-methyltransferase: 111484262.
(7) From the substrate of step 1: Geranylgeranyl diphosphate + Homogentisate => 6-Geranylgeranyl-2-methylbenzene-1,4-diol. Geranylgeranyl diphosphate + Homogentisate <=> Diphosphate + 6-Geranylgeranyl-2-methylbenzene-1,4-diol + CO2 (R10708, EC 2.5.1.116). Catalysed by homogentisate phytyltransferase / homogentisate geranylgeranyltransferase: 111468615, 111492342.
(8) 6-Geranylgeranyl-2-methylbenzene-1,4-diol => 6-Geranylgeranyl-2,3-dimethylbenzene-1,4-diol. S-Adenosyl-L-methionine + 6-Geranylgeranyl-2-methylbenzene-1,4-diol <=> S-Adenosyl-L-homocysteine + 6-Geranylgeranyl-2,3-dimethylbenzene-1,4-diol (R10710, EC 2.1.1.295). Catalysed by MPBQ/MSBQ methyltransferase: 111491019, 111466918.
(9) 6-Geranylgeranyl-2,3-dimethylbenzene-1,4-diol => gamma-Tocotrienol. gamma-Tocotrienol <=> 6-Geranylgeranyl-2,3-dimethylbenzene-1,4-diol (R10624, EC 5.5.1.24). Catalysed by tocopherol cyclase: 111496186.
(10) gamma-Tocotrienol => alpha-Tocotrienol. S-Adenosyl-L-methionine + gamma-Tocotrienol <=> S-Adenosyl-L-homocysteine + alpha-Tocotrienol (R10491, EC 2.1.1.95). Catalysed by tocopherol O-methyltransferase: 111484262.
(11) From the product of step 7: 6-Geranylgeranyl-2-methylbenzene-1,4-diol => delta-Tocotrienol. delta-Tocotrienol <=> 6-Geranylgeranyl-2-methylbenzene-1,4-diol (R10623, EC 5.5.1.24). Catalysed by tocopherol cyclase: 111496186.
(12) delta-Tocotrienol => beta-Tocotrienol. S-Adenosyl-L-methionine + delta-Tocotrienol <=> S-Adenosyl-L-homocysteine + beta-Tocotrienol (R10492, EC 2.1.1.95). Catalysed by tocopherol O-methyltransferase: 111484262.

[Reaction sequence 2 (genes listed for only part of it)]
(1) Chorismate <=> Isochorismate (R01717, EC 5.4.4.2). Catalysed by menaquinone-specific isochorismate synthase: 111471007; isochorismate synthase / 2-succinyl-5-enolpyruvyl-6-hydroxy-3-cyclohexene-1-carboxylate synthase / 2-succinyl-6-hydroxy-2,4-cyclohexadiene-1-carboxylate synthase / o-succinylbenzoate synthase: 111488697.
(2) Isochorismate => 2-Succinyl-5-enolpyruvyl-6-hydroxy-3-cyclohexene-1-carboxylate. Isochorismate + 2-Oxoglutarate <=> 2-Succinyl-5-enolpyruvyl-6-hydroxy-3-cyclohexene-1-carboxylate + CO2 (R08165, EC 2.2.1.9). Catalysed by isochorismate synthase / 2-succinyl-5-enolpyruvyl-6-hydroxy-3-cyclohexene-1-carboxylate synthase / 2-succinyl-6-hydroxy-2,4-cyclohexadiene-1-carboxylate synthase / o-succinylbenzoate synthase: 111488697.
(3) 2-Succinyl-5-enolpyruvyl-6-hydroxy-3-cyclohexene-1-carboxylate => (1R,6R)-6-Hydroxy-2-succinylcyclohexa-2,4-diene-1-carboxylate. 2-Succinyl-5-enolpyruvyl-6-hydroxy-3-cyclohexene-1-carboxylate <=> (1R,6R)-6-Hydroxy-2-succinylcyclohexa-2,4-diene-1-carboxylate + Pyruvate (R08166, EC 4.2.99.20). Catalysed by isochorismate synthase / 2-succinyl-5-enolpyruvyl-6-hydroxy-3-cyclohexene-1-carboxylate synthase / 2-succinyl-6-hydroxy-2,4-cyclohexadiene-1-carboxylate synthase / o-succinylbenzoate synthase: 111488697.
(4) (1R,6R)-6-Hydroxy-2-succinylcyclohexa-2,4-diene-1-carboxylate => 2-Succinylbenzoate. 2-Succinylbenzoate + H2O <=> (1R,6R)-6-Hydroxy-2-succinylcyclohexa-2,4-diene-1-carboxylate (R04031, EC 4.2.1.113). Catalysed by isochorismate synthase / 2-succinyl-5-enolpyruvyl-6-hydroxy-3-cyclohexene-1-carboxylate synthase / 2-succinyl-6-hydroxy-2,4-cyclohexadiene-1-carboxylate synthase / o-succinylbenzoate synthase: 111488697.
(5) 2-Succinylbenzoate => 2-Succinylbenzoyl-CoA. ATP + 2-Succinylbenzoate + CoA <=> AMP + Diphosphate + 2-Succinylbenzoyl-CoA (R04030, EC 6.2.1.26). Catalysed by o-succinylbenzoate---CoA ligase: 111478058.
(6) 2-Succinylbenzoyl-CoA <=> 1,4-Dihydroxy-2-naphthoyl-CoA. 2-Succinylbenzoyl-CoA <=> 1,4-Dihydroxy-2-naphthoyl-CoA + H2O (R07263, EC 4.1.3.36). Catalysed by naphthoate synthase: 111470469.
(7) 1,4-Dihydroxy-2-naphthoyl-CoA => 1,4-Dihydroxy-2-naphthoate. 1,4-Dihydroxy-2-naphthoyl-CoA + H2O <=> 1,4-Dihydroxy-2-naphthoate + CoA (R07262, EC 3.1.2.28). Catalysed by 1,4-dihydroxy-2-naphthoyl-CoA hydrolase: 111479487, 111479492, 111479482.
(8) 1,4-Dihydroxy-2-naphthoate => 2-Carboxy-1,4-naphthoquinone. Reaction R12254. No gene is listed for this step.
(9) 2-Carboxy-1,4-naphthoquinone + Phytyl diphosphate => 2-Phytyl-1,4-naphthoquinone. Phytyl diphosphate + 2-Carboxy-1,4-naphthoquinone <=> 2-Phytyl-1,4-naphthoquinone + Diphosphate + CO2 (R12255, EC 2.5.1.130). Catalysed by 2-carboxy-1,4-naphthoquinone phytyltransferase: 111486134.
(10) 2-Phytyl-1,4-naphthoquinone => Demethylphylloquinol. 2-Phytyl-1,4-naphthoquinone + NADPH + H+ <=> Demethylphylloquinol + NADP+ (R11061, EC 1.6.5.12). Catalysed by demethylphylloquinone reductase: 111465980.
(11) Demethylphylloquinol => Phylloquinol. Demethylphylloquinol + S-Adenosyl-L-methionine <=> Phylloquinol + S-Adenosyl-L-homocysteine (R04994, EC 2.1.1.329). Catalysed by demethylphylloquinol methyltransferase: 111496525.

[Reaction sequence 3]
(1) Homogentisate + all-trans-Nonaprenyl diphosphate => 2-Methyl-6-solanyl-1,4-benzoquinol. Homogentisate + all-trans-Nonaprenyl diphosphate <=> 2-Methyl-6-solanyl-1,4-benzoquinol + Diphosphate + CO2 (R08782, EC 2.5.1.117). Catalysed by homogentisate solanesyltransferase: 111498673, 111498286, 111481663, 111481664.
(2) 2-Methyl-6-solanyl-1,4-benzoquinol => Plastoquinol-9. S-Adenosyl-L-methionine + 2-Methyl-6-solanyl-1,4-benzoquinol <=> S-Adenosyl-L-homocysteine + Plastoquinol-9 (R10709, EC 2.1.1.295). Catalysed by MPBQ/MSBQ methyltransferase: 111491019, 111466918.

[Reaction sequence 4 (genes listed for only part of it)]
(1) 4-Hydroxybenzoate + all-trans-Polyprenyl diphosphate => 4-Hydroxy-3-polyprenylbenzoate. all-trans-Polyprenyl diphosphate + 4-Hydroxybenzoate <=> 4-Hydroxy-3-polyprenylbenzoate + Diphosphate (R05000, EC 2.5.1.39). Catalysed by 4-hydroxybenzoate polyprenyltransferase: 111482172.
(2) 4-Hydroxy-3-polyprenylbenzoate => 3,4-Dihydroxy-5-polyprenylbenzoate. 4-Hydroxy-3-polyprenylbenzoate + 2 Reduced [2Fe-2S] ferredoxin + Oxygen + 2 H+ <=> 3,4-Dihydroxy-5-polyprenylbenzoate + 2 Oxidized [2Fe-2S] ferredoxin + H2O (R08770, EC 1.14.15.45). Catalysed by 4-hydroxy-3-polyprenylbenzoate 5-hydroxylase / 2-methoxy-6-polyprenylphenol 4-hydroxylase: 111483410.
(3) 3,4-Dihydroxy-5-polyprenylbenzoate => 3-Methoxy-4-hydroxy-5-polyprenylbenzoate. 3,4-Dihydroxy-5-polyprenylbenzoate + S-Adenosyl-L-methionine <=> 3-Methoxy-4-hydroxy-5-polyprenylbenzoate + S-Adenosyl-L-homocysteine (R08771, EC 2.1.1.114). Catalysed by polyprenyldihydroxybenzoate methyltransferase / 3-demethylubiquinol 3-O-methyltransferase: 111469658.
(4) 3-Methoxy-4-hydroxy-5-polyprenylbenzoate => 2-Polyprenyl-6-methoxyphenol. 3-Methoxy-4-hydroxy-5-polyprenylbenzoate <=> 2-Polyprenyl-6-methoxyphenol + CO2 (R08772, EC 4.1.1.130). Catalysed by 4-hydroxy-3-methoxy-5-polyprenylbenzoate decarboxylase: 111492219, 111496490.
(5) 2-Polyprenyl-6-methoxyphenol => 2-Methoxy-6-all-trans-polyprenyl-1,4-benzoquinol. 2-Polyprenyl-6-methoxyphenol + 2 Reduced [2Fe-2S] ferredoxin + Oxygen + 2 H+ <=> 2-Methoxy-6-all-trans-polyprenyl-1,4-benzoquinol + 2 Oxidized [2Fe-2S] ferredoxin + H2O (R13426, EC 1.14.15.46). Catalysed by 4-hydroxy-3-polyprenylbenzoate 5-hydroxylase / 2-methoxy-6-polyprenylphenol 4-hydroxylase: 111483410.
(6) 2-Methoxy-6-all-trans-polyprenyl-1,4-benzoquinol => 5-Methoxy-2-methyl-3-(all-trans-polyprenyl)benzene-1,4-diol. S-Adenosyl-L-methionine + 2-Methoxy-6-all-trans-polyprenyl-1,4-benzoquinol <=> S-Adenosyl-L-homocysteine + 5-Methoxy-2-methyl-3-(all-trans-polyprenyl)benzene-1,4-diol (R09737, EC 2.1.1.201). Catalysed by 2-methoxy-6-polyprenyl-1,4-benzoquinol methylase: 111486704, 111469409.
(7) 5-Methoxy-2-methyl-3-(all-trans-polyprenyl)benzene-1,4-diol <=> 2-Polyprenyl-3-methyl-6-methoxy-1,4-benzoquinone. Reaction R13456. No gene is listed for this step.
(8) 2-Polyprenyl-3-methyl-6-methoxy-1,4-benzoquinone => 2-Polyprenyl-3-methyl-5-hydroxy-6-methoxy-1,4-benzoquinone. Reaction R13408. No gene is listed for this step.
(9) 2-Polyprenyl-3-methyl-5-hydroxy-6-methoxy-1,4-benzoquinone <=> Ubiquinone. 2-Polyprenyl-3-methyl-5-hydroxy-6-methoxy-1,4-benzoquinone + S-Adenosyl-L-methionine <=> Ubiquinone + S-Adenosyl-L-homocysteine (R08781, EC 2.1.1.64). Catalysed by polyprenyldihydroxybenzoate methyltransferase / 3-demethylubiquinol 3-O-methyltransferase: 111469658.

[Further reactions]
- Phylloquinone => Phylloquinol. Phylloquinone + NADH + H+ <=> Phylloquinol + NAD+ (R03816, EC 1.6.5.2). Catalysed by NAD(P)H dehydrogenase (quinone): 111499894, 111477716, 111483307, 111478494, 111496711, 111499986, 111489143.
- Menaquinone => Menaquinol. Menaquinone + H+ + NADH <=> Menaquinol + NAD+ (R02964, EC 1.6.5.2). Catalysed by NAD(P)H dehydrogenase (quinone): 111499894, 111477716, 111483307, 111478494, 111496711, 111499986, 111489143.
- L-Tyrosine => 3-(4-Hydroxyphenyl)pyruvate. L-Tyrosine + 2-Oxoglutarate <=> 3-(4-Hydroxyphenyl)pyruvate + L-Glutamate (R00734, EC 2.6.1.5). Catalysed by tyrosine aminotransferase: 111469691, 111469693, 111469736, 111469919, 111480434.
- 3-(4-Hydroxyphenyl)pyruvate => Homogentisate. 3-(4-Hydroxyphenyl)pyruvate + Oxygen <=> Homogentisate + CO2 (R02521, EC 1.13.11.27). Catalysed by 4-hydroxyphenylpyruvate dioxygenase: 111480351, 111477057.
- 3-(4-Hydroxyphenyl)pyruvate => (R)-3-(4-Hydroxyphenyl)lactate. (R)-3-(4-Hydroxyphenyl)lactate + NAD+ <=> 3-(4-Hydroxyphenyl)pyruvate + NADH + H+ (R03337, EC 1.1.1.237). Catalysed by hydroxyphenylpyruvate reductase: 111488676.
- 4-Coumarate => p-Coumaroyl-CoA. ATP + 4-Coumarate + CoA <=> AMP + Diphosphate + p-Coumaroyl-CoA (R01616, EC 6.2.1.12). Catalysed by 4-coumarate--CoA ligase: 111481607, 111492331, 111484944, 111493400, 111466820, 111488383, 111497098, 111493060, 111482411, 111497965, 111497966, 111466396, 111495139, 111490339.
- 3-(4-Hydroxyphenyl)pyruvate => (R)-3-(4-Hydroxyphenyl)lactate. (R)-3-(4-Hydroxyphenyl)lactate + NADP+ <=> 3-(4-Hydroxyphenyl)pyruvate + NADPH + H+ (R03339, EC 1.1.1.237). Catalysed by hydroxyphenylpyruvate reductase: 111488676.
- 2-Hexaprenyl-3-methyl-5-hydroxy-6-methoxy-1,4-benzoquinone => Ubiquinone. 2-Hexaprenyl-3-methyl-5-hydroxy-6-methoxy-1,4-benzoquinone + S-Adenosyl-L-methionine <=> Ubiquinone-6 + S-Adenosyl-L-homocysteine (R02175, EC 2.1.1.64). Catalysed by polyprenyldihydroxybenzoate methyltransferase / 3-demethylubiquinol 3-O-methyltransferase: 111469658.
- trans-Cinnamate => 4-Coumarate. trans-Cinnamate + [Reduced NADPH---hemoprotein reductase] + Oxygen <=> 4-Coumarate + [Oxidized NADPH---hemoprotein reductase] + H2O (R02253, EC 1.14.14.91). Catalysed by trans-cinnamate 4-monooxygenase: 111484465, 111499735, 111492592, 111491732.
- S-Adenosyl-L-methionine + 3-Demethylubiquinone-9 <=> S-Adenosyl-L-homocysteine + Ubiquinone-9 (R07235, EC 2.1.1.64). Catalysed by polyprenyldihydroxybenzoate methyltransferase / 3-demethylubiquinol 3-O-methyltransferase: 111469658.
- 2-Polyprenyl-6-methoxyphenol + Oxygen <=> 2-Polyprenyl-6-methoxy-1,4-benzoquinone + H2O (R08773, EC 1.14.13.-). Catalysed by 4-hydroxy-3-polyprenylbenzoate 5-hydroxylase / 2-methoxy-6-polyprenylphenol 4-hydroxylase: 111483410.
- 2-Polyprenyl-6-methoxy-1,4-benzoquinone + S-Adenosyl-L-methionine <=> 2-Polyprenyl-3-methyl-6-methoxy-1,4-benzoquinone + S-Adenosyl-L-homocysteine (R08774). Catalysed by 2-methoxy-6-polyprenyl-1,4-benzoquinol methylase: 111486704, 111469409.

The pathway described above: Ubiquinone and other terpenoid-quinone biosynthesis - Cucurbita maxima (winter squash)
KEGG pathway cmax00130
Class: Metabolism > Metabolism of cofactors and vitamins

[Modules complete in this genome]
- Tocopherol/tocotorienol biosynthesis, homogentisate + phytyl/geranylgeranyl-PP => tocopherol/tocotorienol (M00112)
- Phylloquinone biosynthesis, chorismate (+ phytyl-PP) => phylloquinol (M00932)
- Plastoquinone biosynthesis, homogentisate + solanesyl-PP => plastoquinol (M00933)
